Pyrimidine metabolism - Anneissia japonica (feather star)
KEGG pathway ajc00240
Organism: Anneissia japonica (feather star) (Eukaryotes > Animals > other Deuterostomes > Echinoderms)
Derived from the reference map by orthology, which does not show that the pathway is active here.
Class: Metabolism > Nucleotide metabolism

[Pyrimidine degradation, uracil => beta-alanine, thymine => 3-aminoisobutanoate (module M00046, complete in this genome)]
1. Uracil <=> 5,6-Dihydrouracil. 5,6-Dihydrouracil + NADP+ <=> Uracil + NADPH + H+ (R00978, EC 1.3.1.2). Catalysed by dihydropyrimidine dehydrogenase (NADP+): 117125056.
2. 5,6-Dihydrouracil <=> 3-Ureidopropionate. 5,6-Dihydrouracil + H2O <=> 3-Ureidopropionate (R02269, EC 3.5.2.2). Catalysed by dihydropyrimidinase: 117108239.
3. 3-Ureidopropionate => beta-Alanine. 3-Ureidopropionate + H2O <=> beta-Alanine + CO2 + Ammonia (R00905, EC 3.5.1.6). Catalysed by beta-ureidopropionase: 117116958.
4. New starting compound: Thymine <=> (R)-5,6-Dihydrothymine. (R)-5,6-Dihydrothymine + NADP+ <=> Thymine + NADPH + H+ (R01415, EC 1.3.1.2). Catalysed by dihydropyrimidine dehydrogenase (NADP+): 117125056.
5. (R)-5,6-Dihydrothymine <=> (R)-3-Ureidoisobutyrate. (R)-5,6-Dihydrothymine + H2O <=> (R)-3-Ureidoisobutyrate (R03055, EC 3.5.2.2). Catalysed by dihydropyrimidinase: 117108239.
6. (R)-3-Ureidoisobutyrate => (R)-3-Amino-2-methylpropanoate. (R)-3-Ureidoisobutyrate + H2O <=> (R)-3-Amino-2-methylpropanoate + CO2 + Ammonia (R04666, EC 3.5.1.6). Catalysed by beta-ureidopropionase: 117116958.

[Pyrimidine deoxyribonucleotide biosynthesis, UDP => dTTP (module M00938, complete in this genome)]
1. UDP => dUDP. dUDP + Thioredoxin disulfide + H2O <=> Thioredoxin + UDP (R02018, EC 1.17.4.1). Catalysed by ribonucleoside-diphosphate reductase subunit M1: 117123953; ribonucleoside-diphosphate reductase subunit M2: 117111275, 117117238, 117100363.
2. dUDP <=> dUTP. ATP + dUDP <=> ADP + dUTP (R02331, EC 2.7.4.6). Catalysed by nucleoside-diphosphate kinase: 117111405, 117111515, 117106363; adenylate/nucleoside-diphosphate kinase: 117123297.
3. dUTP => dUMP. dUTP + H2O <=> dUMP + Diphosphate (R02100, EC 3.6.1.23). Catalysed by dUTP diphosphatase: 117104256.
4. dUMP => dTMP. dUMP + 5,10-Methylenetetrahydrofolate <=> Dihydrofolate + dTMP (R02101, EC 2.1.1.45). Catalysed by thymidylate synthase: 117122397.
5. dTMP => dTDP. ATP + dTMP <=> ADP + dTDP (R02094, EC 2.7.4.9). Catalysed by dTMP kinase: 117117632.
6. dTDP <=> dTTP. ATP + dTDP <=> ADP + dTTP (R02093, EC 2.7.4.6). Catalysed by nucleoside-diphosphate kinase: 117111405, 117111515, 117106363; adenylate/nucleoside-diphosphate kinase: 117123297.

[Pyrimidine ribonucleotide biosynthesis, UMP => UDP/UTP,CDP/CTP (module M00052, complete in this genome)]
1. UMP <=> UDP. ATP + UMP <=> ADP + UDP (R00158, EC 2.7.4.14). Catalysed by UMP-CMP kinase: 117115401.
2. UDP <=> UTP. ATP + UDP <=> ADP + UTP (R00156, EC 2.7.4.6). Catalysed by nucleoside-diphosphate kinase: 117111405, 117111515, 117106363; adenylate/nucleoside-diphosphate kinase: 117123297.
3. UTP => CTP. ATP + UTP + Ammonia <=> ADP + Orthophosphate + CTP (R00571, EC 6.3.4.2). Catalysed by CTP synthase: 117102192. Alternatively: ATP + UTP + L-Glutamine + H2O <=> ADP + Orthophosphate + CTP + L-Glutamate (R00573, EC 6.3.4.2). Catalysed by CTP synthase: 117102192.
4. CTP <=> CDP. ATP + CDP <=> ADP + CTP (R00570, EC 2.7.4.6). Catalysed by nucleoside-diphosphate kinase: 117111405, 117111515, 117106363; adenylate/nucleoside-diphosphate kinase: 117123297.

[Deoxyribonucleotide biosynthesis, ADP/GDP/CDP/UDP => dATP/dGTP/dCTP/dUTP (module M00053, complete in this genome)]
1. ADP => dADP. dADP + Thioredoxin disulfide + H2O <=> Thioredoxin + ADP (R02017, EC 1.17.4.1). Catalysed by ribonucleoside-diphosphate reductase subunit M1: 117123953; ribonucleoside-diphosphate reductase subunit M2: 117111275, 117117238, 117100363.
2. dADP => dATP. ATP + dADP <=> ADP + dATP (R01137, EC 2.7.4.6). Catalysed by nucleoside-diphosphate kinase: 117111405, 117111515, 117106363; adenylate/nucleoside-diphosphate kinase: 117123297.
3. New starting compound: GDP => dGDP. dGDP + Thioredoxin disulfide + H2O <=> GDP + Thioredoxin (R02019, EC 1.17.4.1). Catalysed by ribonucleoside-diphosphate reductase subunit M1: 117123953; ribonucleoside-diphosphate reductase subunit M2: 117111275, 117117238, 117100363.
4. dGDP => dGTP. ATP + dGDP <=> ADP + dGTP (R01857, EC 2.7.4.6). Catalysed by nucleoside-diphosphate kinase: 117111405, 117111515, 117106363; adenylate/nucleoside-diphosphate kinase: 117123297.
5. New starting compound: CDP => dCDP. dCDP + Thioredoxin disulfide + H2O <=> Thioredoxin + CDP (R02024, EC 1.17.4.1). Catalysed by ribonucleoside-diphosphate reductase subunit M1: 117123953; ribonucleoside-diphosphate reductase subunit M2: 117111275, 117117238, 117100363.
6. dCDP <=> dCTP. ATP + dCDP <=> ADP + dCTP (R02326, EC 2.7.4.6). Catalysed by nucleoside-diphosphate kinase: 117111405, 117111515, 117106363; adenylate/nucleoside-diphosphate kinase: 117123297.
7. New starting compound: UDP => dUDP. Reaction R02018 (117123953, 117111275, 117117238, 117100363), as in step 1 of module M00938.
8. dUDP <=> dUTP. Reaction R02331 (117111405, 117111515, 117106363, 117123297), as in step 2 of module M00938.

[De novo pyrimidine biosynthesis, glutamine (+ PRPP) => UMP (module M00051, partly present)]
1. L-Glutamine => Carbamoyl phosphate. 2 ATP + L-Glutamine + HCO3- + H2O <=> 2 ADP + Orthophosphate + L-Glutamate + Carbamoyl phosphate (R00575, EC 6.3.5.5). Catalysed by carbamoyl-phosphate synthase / aspartate carbamoyltransferase / dihydroorotase: 117111265.
2. Carbamoyl phosphate => N-Carbamoyl-L-aspartate. Carbamoyl phosphate + L-Aspartate <=> Orthophosphate + N-Carbamoyl-L-aspartate (R01397, EC 2.1.3.2). Catalysed by carbamoyl-phosphate synthase / aspartate carbamoyltransferase / dihydroorotase: 117111265.
3. N-Carbamoyl-L-aspartate <=> (S)-Dihydroorotate. (S)-Dihydroorotate + H2O <=> N-Carbamoyl-L-aspartate (R01993, EC 3.5.2.3). Catalysed by carbamoyl-phosphate synthase / aspartate carbamoyltransferase / dihydroorotase: 117111265.
4. (S)-Dihydroorotate <=> Orotate. (S)-Dihydroorotate + Quinone <=> Orotate + Hydroquinone (R01868, EC 1.3.5.2). Catalysed by dihydroorotate dehydrogenase: 117121666.
5. Orotate + 5-Phospho-alpha-D-ribose 1-diphosphate <=> Orotidine 5'-phosphate. Orotidine 5'-phosphate + Diphosphate <=> Orotate + 5-Phospho-alpha-D-ribose 1-diphosphate (R01870, EC 2.4.2.10). Catalysed by uridine monophosphate synthetase: 117125011, 117125012.
6. Orotidine 5'-phosphate => UMP. Orotidine 5'-phosphate <=> UMP + CO2 (R00965, EC 4.1.1.23). Catalysed by uridine monophosphate synthetase: 117125011, 117125012.

[Further reactions]
UMP => Uridine. UMP + H2O <=> Uridine + Orthophosphate (R00963, EC 3.1.3.5). Catalysed by 5'-nucleotidase: 117105864; 5'-nucleotidase: 117113412, 117102885, 117108917.
Uridine => UMP. ATP + Uridine <=> ADP + UMP (R00964, EC 2.7.1.48). Catalysed by uridine kinase: 117102697, 117123862.
Uracil <=> Pseudouridine 5'-phosphate. Uracil + D-Ribose 5-phosphate <=> Pseudouridine 5'-phosphate + H2O (R01055, EC 4.2.1.70). Catalysed by pseudouridylate synthase / pseudouridine kinase: 117119827.
Uridine => UMP. UTP + Uridine <=> UDP + UMP (R00967). Catalysed by uridine kinase: 117102697, 117123862.
Uridine => UMP. GTP + Uridine <=> GDP + UMP (R00968, EC 2.7.1.48). Catalysed by uridine kinase: 117102697, 117123862.
Uridine => UMP. ITP + Uridine <=> IDP + UMP (R00970). Catalysed by uridine kinase: 117102697, 117123862.
Uridine <=> Uracil. Uridine + Orthophosphate <=> Uracil + alpha-D-Ribose 1-phosphate (R01876, EC 2.4.2.3). Catalysed by uridine phosphorylase: 117116894.
Uridine => UMP. dGTP + Uridine <=> dGDP + UMP (R01880). Catalysed by uridine kinase: 117102697, 117123862.
Uridine => UMP. dTTP + Uridine <=> dTDP + UMP (R02097). Catalysed by uridine kinase: 117102697, 117123862.
Uridine => UMP. dCTP + Uridine <=> dCDP + UMP (R02327). Catalysed by uridine kinase: 117102697, 117123862.
Uridine => UMP. dUTP + Uridine <=> dUDP + UMP (R02332). Catalysed by uridine kinase: 117102697, 117123862.
UDP => UMP. UDP + H2O <=> UMP + Orthophosphate (R00155, EC 3.6.1.6). Catalysed by soluble calcium-activated nucleotidase 1: 117106516; ectonucleoside triphosphate diphosphohydrolase 4: 117123664.
dUMP => dUDP. ATP + dUMP <=> ADP + dUDP (R02098, EC 2.7.4.9). Catalysed by dTMP kinase: 117117632.
dUMP => Deoxyuridine. dUMP + H2O <=> Deoxyuridine + Orthophosphate (R02102, EC 3.1.3.5, 3.1.3.89). Catalysed by 5'-nucleotidase: 117105864; 5'-deoxynucleotidase: 117104121; 5'-nucleotidase: 117113412, 117102885, 117108917.
Deoxyuridine => dUMP. ATP + Deoxyuridine <=> ADP + dUMP (R02099, EC 2.7.1.21). Catalysed by thymidine kinase: 117116636, 117116639.
Deoxyuridine <=> Uracil. Deoxyuridine + Orthophosphate <=> Uracil + 2-Deoxy-D-ribose 1-phosphate (R02484, EC 2.4.2.3). Catalysed by uridine phosphorylase: 117116894.
dTMP => Thymidine. dTMP + H2O <=> Thymidine + Orthophosphate (R01569, EC 3.1.3.5, 3.1.3.89). Catalysed by 5'-nucleotidase: 117105864; 5'-deoxynucleotidase: 117104121; 5'-nucleotidase: 117113412, 117102885, 117108917.
Thymidine => dTMP. ATP + Thymidine <=> ADP + dTMP (R01567, EC 2.7.1.21). Catalysed by thymidine kinase: 117116636, 117116639.
Cytidine => CMP. ATP + Cytidine <=> ADP + CMP (R00513, EC 2.7.1.48). Catalysed by uridine kinase: 117102697, 117123862.
CMP => Cytidine. CMP + H2O <=> Cytidine + Orthophosphate (R00511, EC 3.1.3.5, 3.1.3.91). Catalysed by 5'-nucleotidase: 117105864; 5'-nucleotidase: 117113412, 117102885, 117108917; 7-methylguanosine nucleotidase: 117104945.
Cytidine => CMP. UTP + Cytidine <=> UDP + CMP (R00516). Catalysed by uridine kinase: 117102697, 117123862.
CMP <=> CDP. ATP + CMP <=> ADP + CDP (R00512, EC 2.7.4.14). Catalysed by UMP-CMP kinase: 117115401.
dCTP => dCMP. dCTP + H2O <=> dCMP + Diphosphate (R01668, EC 3.6.1.12). Catalysed by dCTP diphosphatase: 117105266.
dCMP => dUMP. dCMP + H2O <=> dUMP + Ammonia (R01663, EC 3.5.4.12). Catalysed by dCMP deaminase: 117101379.
dCMP => Deoxycytidine. dCMP + H2O <=> Deoxycytidine + Orthophosphate (R01664, EC 3.1.3.5, 3.1.3.89). Catalysed by 5'-nucleotidase: 117105864; 5'-deoxynucleotidase: 117104121; 5'-nucleotidase: 117113412, 117102885, 117108917.
dCMP <=> dCDP. ATP + dCMP <=> ADP + dCDP (R01665, EC 2.7.4.14). Catalysed by UMP-CMP kinase: 117115401.
2'-Deoxy-5-hydroxymethylcytidine-5'-diphosphate => 2'-Deoxy-5-hydroxymethylcytidine-5'-triphosphate. 2'-Deoxy-5-hydroxymethylcytidine-5'-diphosphate + ATP <=> 2'-Deoxy-5-hydroxymethylcytidine-5'-triphosphate + ADP (R00139, EC 2.7.4.6). Catalysed by nucleoside-diphosphate kinase: 117111405, 117111515, 117106363.
Deoxycytidine => Deoxyuridine. Deoxycytidine + H2O <=> Deoxyuridine + Ammonia (R02485, EC 3.5.4.5). Catalysed by cytidine deaminase: 117109402.
Cytidine => CMP. GTP + Cytidine <=> GDP + CMP (R00517, EC 2.7.1.48). Catalysed by uridine kinase: 117102697, 117123862.
Cytidine => CMP. dATP + Cytidine <=> dADP + CMP (R01548). Catalysed by uridine kinase: 117102697, 117123862.
Cytidine => Uridine. Cytidine + H2O <=> Uridine + Ammonia (R01878, EC 3.5.4.5). Catalysed by cytidine deaminase: 117109402.
Cytidine => CMP. dGTP + Cytidine <=> dGDP + CMP (R02091). Catalysed by uridine kinase: 117102697, 117123862.
Cytidine => CMP. dCTP + Cytidine <=> dCDP + CMP (R02371). Catalysed by uridine kinase: 117102697, 117123862.
Cytidine => CMP. dUTP + Cytidine <=> dUDP + CMP (R02372). Catalysed by uridine kinase: 117102697, 117123862.
P1,P4-Bis(5'-uridyl) tetraphosphate => UTP. P1,P4-Bis(5'-uridyl) tetraphosphate + H2O <=> UTP + UMP (R00969, EC 3.6.1.17). Catalysed by bis(5'-nucleosidyl)-tetraphosphatase: 117118070.
Pseudouridine => Pseudouridine 5'-phosphate. ATP + Pseudouridine <=> ADP + Pseudouridine 5'-phosphate (R03315, EC 2.7.1.83). Catalysed by pseudouridylate synthase / pseudouridine kinase: 117119827.

[Modules complete in this genome]
Pyrimidine degradation, uracil => beta-alanine, thymine => 3-aminoisobutanoate (M00046)
Pyrimidine ribonucleotide biosynthesis, UMP => UDP/UTP,CDP/CTP (M00052)
Deoxyribonucleotide biosynthesis, ADP/GDP/CDP/UDP => dATP/dGTP/dCTP/dUTP (M00053)
Pyrimidine deoxyribonucleotide biosynthesis, UDP => dTTP (M00938)
